Organism: Manihot esculenta
Source: MapMan bin assignment (MapMan store resource 540)

Genes assigned to this bin (1):
- LOC110617557 (mediator of RNA polymerase II transcription subunit 17)

MapMan bin: RNA biosynthesis > RNA polymerase II-dependent transcription > transcription co-activation > MEDIATOR complex > head module > component MED17
Identifier: 15.3.4.4.1.4
Parent bin: RNA biosynthesis > RNA polymerase II-dependent transcription > transcription co-activation > MEDIATOR complex > head module
